Enzyme classification > EC_2 transferases > EC_2.4 glycosyltransferase
Vanilla planifolia, MapMan bin assignment (PLAZA 5.0)

Identifier: 50.2.4
Parent bin: Enzyme classification > EC_2 transferases

Genes assigned to this bin (114):
- HPP92_000290
- HPP92_000291
- HPP92_000293
- HPP92_001055
- HPP92_001152
- HPP92_001156
- HPP92_001616
- HPP92_002206
- HPP92_002294
- HPP92_002357
- HPP92_002395
- HPP92_003988
- HPP92_004091
- HPP92_004093
- HPP92_004097
- HPP92_004098
- HPP92_004678
- HPP92_004760
- HPP92_004867
- HPP92_004993
- HPP92_005002
- HPP92_005003
- HPP92_005004
- HPP92_005165
- HPP92_005488
- HPP92_005841
- HPP92_005915
- HPP92_006007
- HPP92_006055
- HPP92_006487
- HPP92_006488
- HPP92_006961
- HPP92_007450
- HPP92_007511
- HPP92_008038
- HPP92_008155
- HPP92_008237
- HPP92_008303
- HPP92_008304
- HPP92_008467
- HPP92_008662
- HPP92_008663
- HPP92_008664
- HPP92_008696
- HPP92_008830
- HPP92_009164
- HPP92_009811
- HPP92_009870
- HPP92_010095
- HPP92_010319
- HPP92_010320
- HPP92_010761
- HPP92_010778
- HPP92_010986
- HPP92_013117
- HPP92_013248
- HPP92_013251
- HPP92_014663
- HPP92_015343
- HPP92_015617
- HPP92_015950
- HPP92_016263
- HPP92_016358
- HPP92_016448
- HPP92_016715
- HPP92_017063
- HPP92_017158
- HPP92_017401
- HPP92_017438
- HPP92_017670
- HPP92_017716
- HPP92_017998
- HPP92_018044
- HPP92_018165
- HPP92_018534
- HPP92_018536
- HPP92_019574
- HPP92_019976
- HPP92_020019
- HPP92_020041
- HPP92_020278
- HPP92_020299
- HPP92_020901
- HPP92_021798
- HPP92_021799
- HPP92_021800
- HPP92_022081
- HPP92_023052
- HPP92_023100
- HPP92_023184
- HPP92_024022
- HPP92_024512
- HPP92_024721
- HPP92_024772
- HPP92_025010
- HPP92_025337
- HPP92_025822
- HPP92_025990
- HPP92_026241
- HPP92_026387
- HPP92_026543
- HPP92_026692
- HPP92_026944
- HPP92_026946
- HPP92_026964
- HPP92_027245
- HPP92_027246
- HPP92_027457
- HPP92_027458
- HPP92_027459
- HPP92_027577
- HPP92_027609
- HPP92_027711
- HPP92_027903
